Glycerophospholipid metabolism - Otolemur garnettii (small-eared galago)
KEGG pathway oga00564
Organism: Otolemur garnettii (small-eared galago) (Eukaryotes > Animals > Mammals > Primates)
Genes are placed on KEGG's reference pathway by orthology. The organism may not use every step.
Class: Metabolism > Lipid metabolism

Phosphatidylcholine (PC) biosynthesis, choline => PC (module M00090, complete in this genome)
1) Choline => Choline phosphate. ATP + Choline <=> ADP + Choline phosphate (R01021, EC 2.7.1.32). Catalysed by choline/ethanolamine kinase: CHKB (100959702), CHKA (100964713).
2) Choline phosphate => CDP-choline. CTP + Choline phosphate <=> Diphosphate + CDP-choline (R01890, EC 2.7.7.15). Catalysed by choline-phosphate cytidylyltransferase: PCYT1B (100944839), PCYT1A (100964062).
3) CDP-choline => Phosphatidylcholine. CDP-choline + 1,2-Diacyl-sn-glycerol <=> CMP + Phosphatidylcholine (R01321, EC 2.7.8.2). Catalysed by diacylglycerol cholinephosphotransferase: CHPT1 (100962115); choline/ethanolamine phosphotransferase: CEPT1 (100963052).

Phosphatidylcholine (PC) biosynthesis, PE => PC (module M00091, complete in this genome)
1) Phosphatidylethanolamine => Phosphatidyl-N-methylethanolamine. S-Adenosyl-L-methionine + Phosphatidylethanolamine <=> S-Adenosyl-L-homocysteine + Phosphatidyl-N-methylethanolamine (R02056, EC 2.1.1.17). Catalysed by phosphatidylethanolamine/phosphatidyl-N-methylethanolamine N-methyltransferase: PEMT (100966889).
2) Phosphatidyl-N-methylethanolamine => Phosphatidyl-N-dimethylethanolamine. S-Adenosyl-L-methionine + Phosphatidyl-N-methylethanolamine <=> S-Adenosyl-L-homocysteine + Phosphatidyl-N-dimethylethanolamine (R03424, EC 2.1.1.71). Catalysed by phosphatidylethanolamine/phosphatidyl-N-methylethanolamine N-methyltransferase: PEMT.
3) Phosphatidyl-N-dimethylethanolamine => Phosphatidylcholine. S-Adenosyl-L-methionine + Phosphatidyl-N-dimethylethanolamine <=> S-Adenosyl-L-homocysteine + Phosphatidylcholine (R01320, EC 2.1.1.71). Catalysed by phosphatidylethanolamine/phosphatidyl-N-methylethanolamine N-methyltransferase: PEMT.

Phosphatidylethanolamine (PE) biosynthesis, ethanolamine => PE (module M00092, complete in this genome)
1) Ethanolamine => Ethanolamine phosphate. ATP + Ethanolamine <=> ADP + Ethanolamine phosphate (R01468, EC 2.7.1.82). Catalysed by ethanolamine kinase: ETNK1 (100951675), ETNK2 (100952419); choline/ethanolamine kinase: CHKB, CHKA.
2) Ethanolamine phosphate => CDP-ethanolamine. CTP + Ethanolamine phosphate <=> Diphosphate + CDP-ethanolamine (R02038, EC 2.7.7.14). Catalysed by ethanolamine-phosphate cytidylyltransferase: PCYT2 (100965067).
3) CDP-ethanolamine => Phosphatidylethanolamine. CDP-ethanolamine + 1,2-Diacyl-sn-glycerol <=> CMP + Phosphatidylethanolamine (R02057, EC 2.7.8.1). Catalysed by ethanolaminephosphotransferase: SELENOI (100956796); choline/ethanolamine phosphotransferase: CEPT1.

Phosphatidylethanolamine (PE) biosynthesis, PA => PS => PE (module M00093, partly present)
1) Phosphatidate => CDP-diacylglycerol. CTP + Phosphatidate <=> Diphosphate + CDP-diacylglycerol (R01799, EC 2.7.7.41). Catalysed by phosphatidate cytidylyltransferase: CDS2 (100956479), CDS1 (100964461).
2) CDP-diacylglycerol => Phosphatidylserine. Reaction R01800. No gene is listed for this step.
3) Phosphatidylserine => Phosphatidylethanolamine. Phosphatidylserine <=> Phosphatidylethanolamine + CO2 (R02055, EC 4.1.1.65). Catalysed by phosphatidylserine decarboxylase: PISD (100942849).

Further reactions
  Choline => Acetylcholine. Acetyl-CoA + Choline <=> CoA + Acetylcholine (R01023, EC 2.3.1.6). Catalysed by choline O-acetyltransferase: CHAT (100945012).
  Acetylcholine => Choline. Acetylcholine + H2O <=> Choline + Acetate (R01026, EC 3.1.1.7). Catalysed by acetylcholinesterase: ACHE (100964924).
  Choline phosphate => Choline. Choline phosphate + H2O <=> Choline + Orthophosphate (R06871, EC 3.1.3.75). Catalysed by phosphoethanolamine/phosphocholine phosphatase: PHOSPHO1 (100947010).
  Phosphatidylcholine => Phosphatidate. Phosphatidylcholine + H2O <=> Phosphatidate + Choline (R01310, EC 3.1.4.4). Catalysed by phospholipase D1/2: PLD2 (100957225), PLD1 (100959450); phospholipase D3/4: PLD4 (100951117), PLD3 (100958779).
  Phosphatidate => 1,2-Diacyl-sn-glycerol. Phosphatidate + H2O <=> 1,2-Diacyl-sn-glycerol + Orthophosphate (R02239, EC 3.1.3.4). Catalysed by phospholipid phosphatase: PLPP2 (100957012), PLPP1 (100962102), PLPP3 (100962888); phosphatidate phosphatase LPIN: LPIN2 (100947210), LPIN1 (100947333), LPIN3 (100949227); diacylglycerol diphosphate phosphatase / phosphatidate phosphatase: PLPP4 (100953657).
  1,2-Diacyl-sn-glycerol => Phosphatidate. ATP + 1,2-Diacyl-sn-glycerol <=> ADP + Phosphatidate (R02240, EC 2.7.1.107). Catalysed by diacylglycerol kinase (ATP): DGKD (100941725), DGKB (100944567), DGKI (100951987), DGKZ (100955369), DGKQ (100958974), DGKE (100960081), DGKG (100960288), DGKK (100964613), DGKH (100964879), DGKA (100966573).
  Phosphatidylcholine => 1-Acyl-sn-glycero-3-phosphocholine. Phosphatidylcholine + H2O <=> 1-Acyl-sn-glycero-3-phosphocholine + Fatty acid (R01315, EC 3.1.1.4). Catalysed by secretory phospholipase A2: PLA2G1B (100941255), PLA2G10 (100948488), PLA2G3 (100948898), PLA2G12B (100949945), PLA2G12A (100951284), PLA2G2C (100953211), PLA2G2F (100953517), 100953834, 100956969, 100957278; phospholipase B1, membrane-associated: 100962464; cytosolic phospholipase A2: PLA2G4A (100943950), PLA2G4E (100963523), PLA2G4F (100965730), PLA2G4D (105887148); calcium-independent phospholipase A2: PLA2G6 (100949513); HRAS-like suppressor 3: 100958745.
  1-Acyl-sn-glycero-3-phosphocholine => Phosphatidylcholine. Acyl-CoA + 1-Acyl-sn-glycero-3-phosphocholine <=> CoA + Phosphatidylcholine (R01318, EC 2.3.1.23). Catalysed by lysophosphatidylcholine acyltransferase / lyso-PAF acetyltransferase: LPCAT2 (100961008), LPCAT1 (100966219); lysophospholipid acyltransferase: LPCAT4 (100966259); lysophospholipid acyltransferase 5: LPCAT3 (100946424).
  Phosphatidylcholine => 2-Acyl-sn-glycero-3-phosphocholine. Phosphatidylcholine + H2O <=> 2-Acyl-sn-glycero-3-phosphocholine + Fatty acid (R01316, EC 3.1.1.32). Catalysed by HRAS-like suppressor 3: 100958745.
  Phosphatidylcholine => 1-Acyl-sn-glycero-3-phosphocholine. Phosphatidylcholine + Sterol <=> 1-Acyl-sn-glycero-3-phosphocholine + Steryl ester (R02114, EC 2.3.1.43). Catalysed by lecithin-cholesterol acyltransferase: LCAT (100941922).
  1-Acyl-sn-glycero-3-phosphocholine => sn-Glycero-3-phosphocholine. 1-Acyl-sn-glycero-3-phosphocholine + H2O <=> sn-Glycero-3-phosphocholine + Fatty acid (R02746, EC 3.1.1.5). Catalysed by lysophospholipase I: LYPLA1 (100954725), 100958485, 100958486; lysophospholipase III: PLA2G15 (100966301); phospholipase B1, membrane-associated: 100962464; lysophospholipid hydrolase: PNPLA6 (100964974).
  sn-Glycero-3-phosphocholine => sn-Glycerol 3-phosphate + Choline. sn-Glycero-3-phosphocholine + H2O <=> Choline + sn-Glycerol 3-phosphate (R01030, EC 3.1.4.2). Catalysed by glycerophosphocholine phosphodiesterase GPCPD1: GPCPD1 (100942596).
  sn-Glycerol 3-phosphate <=> Glycerone phosphate. sn-Glycerol 3-phosphate + NAD+ <=> Glycerone phosphate + NADH + H+ (R00842, EC 1.1.1.8). Catalysed by glycerol-3-phosphate dehydrogenase (NAD+): GPD1 (100946205), GPD1L (100963021).
  Glycerone phosphate => Acylglycerone phosphate. Acyl-CoA + Glycerone phosphate <=> CoA + Acylglycerone phosphate (R01013, EC 2.3.1.42). Catalysed by glyceronephosphate O-acyltransferase: GNPAT (100957655).
  1-Acyl-sn-glycerol 3-phosphate => Phosphatidate. Phosphatidate + CoA <=> 1-Acyl-sn-glycerol 3-phosphate + Acyl-CoA (R02241, EC 2.3.1.51). Catalysed by lysophosphatidate acyltransferase: AGPAT1 (100953668), AGPAT2 (100956716); lysocardiolipin and lysophospholipid acyltransferase: LCLAT1 (100964546); lysophospholipid acyltransferase 1/2: MBOAT1 (100942502), MBOAT2 (100946077); lysophosphatidic acid acyltransferase / lysophosphatidylinositol acyltransferase: AGPAT4 (100949140), AGPAT3 (100951595); lysophosphatidiate acyltransferase: AGPAT5 (100952858).
  sn-Glycerol 3-phosphate <=> Glycerone phosphate. sn-Glycerol 3-phosphate + FAD <=> Glycerone phosphate + FADH2 (R00848, EC 1.1.5.3). Catalysed by glycerol-3-phosphate dehydrogenase: GPD2 (100966064).
  sn-Glycerol 3-phosphate => 1-Acyl-sn-glycerol 3-phosphate. sn-Glycerol 3-phosphate + Acyl-CoA <=> 1-Acyl-sn-glycerol 3-phosphate + CoA (R00851, EC 2.3.1.15). Catalysed by glycerol-3-phosphate O-acyltransferase 1/2: GPAM (100945560), GPAT2 (100966614); glycerol-3-phosphate O-acyltransferase 3/4: GPAT4 (100947298), GPAT3 (100961852).
  CDP-glycerol => sn-Glycerol 3-phosphate. CDP-glycerol + H2O <=> CMP + sn-Glycerol 3-phosphate (R00855, EC 3.6.1.16). Catalysed by manganese-dependent ADP-ribose/CDP-alcohol diphosphatase: ADPRM (100947880).
  Phosphatidylcholine => Phosphatidylserine. Phosphatidylcholine + L-Serine <=> Phosphatidylserine + Choline (R07377). Catalysed by phosphatidylserine synthase 1: PTDSS1 (100941192).
  Phosphatidylserine => 2-Acyl-sn-glycero-3-phosphoserine. Phosphatidylserine + H2O <=> 2-Acyl-sn-glycero-3-phosphoserine + Fatty acid (R04034, EC 3.1.1.111, 3.1.1.32). Catalysed by phosphatidylserine sn-1 acylhydrolase: PLA1A (100963538); HRAS-like suppressor 3: 100958745.
  2-Acyl-sn-glycero-3-phosphocholine => sn-Glycero-3-phosphocholine. 2-Acyl-sn-glycero-3-phosphocholine + H2O <=> sn-Glycero-3-phosphocholine + Fatty acid (R02747, EC 3.1.1.5). Catalysed by lysophospholipase II: LYPLA2 (100957572); phospholipase B1, membrane-associated: 100962464; lysophospholipid hydrolase: PNPLA6.
  Phosphatidylethanolamine => Phosphatidate. Phosphatidylethanolamine + H2O <=> Ethanolamine + Phosphatidate (R02051, EC 3.1.4.4). Catalysed by phospholipase D1/2: PLD2, PLD1; phospholipase D3/4: PLD4, PLD3.
  Phosphatidylethanolamine => Ethanolamine phosphate + 1,2-Diacyl-sn-glycerol. Phosphatidylethanolamine + H2O <=> 1,2-Diacyl-sn-glycerol + Ethanolamine phosphate (R02052, EC 3.1.4.62). Catalysed by sphingomyelin synthase / ceramide phosphoethanolamine synthase / phosphatidylethanolamine phospholipase C: SGMS2 (100957457), SGMS1 (100957686); ceramide phosphoethanolamine synthase / phosphatidylethanolamine phospholipase C: SAMD8 (100963473).
  Ethanolamine phosphate => Acetaldehyde. Ethanolamine phosphate + H2O <=> Acetaldehyde + Ammonia + Orthophosphate (R00748, EC 4.2.3.2). Catalysed by ethanolamine-phosphate phospho-lyase: ETNPPL (100960396).
  Ethanolamine phosphate => Ethanolamine. Ethanolamine phosphate + H2O <=> Ethanolamine + Orthophosphate (R06870, EC 3.1.3.75). Catalysed by phosphoethanolamine/phosphocholine phosphatase: PHOSPHO1.
  Phosphatidylethanolamine => 1-Acyl-sn-glycero-3-phosphoethanolamine. Phosphatidylethanolamine + H2O <=> 1-Acyl-sn-glycero-3-phosphoethanolamine + Fatty acid (R02053, EC 3.1.1.4). Catalysed by secretory phospholipase A2: PLA2G1B, PLA2G10, PLA2G3, PLA2G12B, PLA2G12A, PLA2G2C, PLA2G2F, 100953834, 100956969, 100957278; phospholipase B1, membrane-associated: 100962464; cytosolic phospholipase A2: PLA2G4A, PLA2G4E, PLA2G4F, PLA2G4D; calcium-independent phospholipase A2: PLA2G6; HRAS-like suppressor 3: 100958745.
  1-Acyl-sn-glycero-3-phosphoethanolamine => sn-Glycero-3-phosphoethanolamine. 1-Acyl-sn-glycero-3-phosphoethanolamine + H2O <=> Fatty acid + sn-Glycero-3-phosphoethanolamine (R03416, EC 3.1.1.5). Catalysed by lysophospholipase I: LYPLA1, 100958485, 100958486; phospholipase B1, membrane-associated: 100962464; lysophospholipid hydrolase: PNPLA6.
  sn-Glycero-3-phosphoethanolamine => Ethanolamine + sn-Glycerol 3-phosphate. sn-Glycero-3-phosphoethanolamine + H2O <=> Ethanolamine + sn-Glycerol 3-phosphate (R01470, EC 3.1.4.2). Catalysed by glycerophosphocholine phosphodiesterase GPCPD1: GPCPD1.
  1-Acyl-sn-glycero-3-phosphoethanolamine => Phosphatidylethanolamine. Phosphatidylethanolamine + CoA <=> 1-Acyl-sn-glycero-3-phosphoethanolamine + Acyl-CoA (R04480, EC 2.3.1.23). Catalysed by lysophospholipid acyltransferase: LPCAT4; lysophospholipid acyltransferase 5: LPCAT3; lysophospholipid acyltransferase 1/2: MBOAT1, MBOAT2.
  Phosphatidylethanolamine => 2-Acyl-sn-glycero-3-phosphoethanolamine. Phosphatidylethanolamine + H2O <=> 2-Acyl-sn-glycero-3-phosphoethanolamine + Fatty acid (R02054, EC 3.1.1.32). Catalysed by HRAS-like suppressor 3: 100958745.
  2-Acyl-sn-glycero-3-phosphoethanolamine => sn-Glycero-3-phosphoethanolamine. 2-Acyl-sn-glycero-3-phosphoethanolamine + H2O <=> Fatty acid + sn-Glycero-3-phosphoethanolamine (R03417, EC 3.1.1.5). Catalysed by lysophospholipase II: LYPLA2; phospholipase B1, membrane-associated: 100962464; lysophospholipid hydrolase: PNPLA6.
  Phosphatidylethanolamine => Phosphatidylserine. Phosphatidylethanolamine + L-Serine <=> Phosphatidylserine + Ethanolamine (R07376, EC 2.7.8.29). Catalysed by phosphatidylserine synthase 2: PTDSS2 (100964126).
  CDP-diacylglycerol => Phosphatidylglycerophosphate. CDP-diacylglycerol + sn-Glycerol 3-phosphate <=> CMP + Phosphatidylglycerophosphate (R01801, EC 2.7.8.5). Catalysed by CDP-diacylglycerol---glycerol-3-phosphate 3-phosphatidyltransferase: PGS1 (100947638).
  CDP-diacylglycerol + Phosphatidylglycerol => Cardiolipin. Phosphatidylglycerol + CDP-diacylglycerol <=> Cardiolipin + CMP (R02030, EC 2.7.8.41). Catalysed by cardiolipin synthase (CMP-forming): CRLS1 (100953439).
  Monolysocardiolipin => Cardiolipin. Acyl-CoA + Monolysocardiolipin <=> CoA + Cardiolipin (R09037, EC 2.3.1.-). Catalysed by monolysocardiolipin acyltransferase: TAFAZZIN (100956050); lysocardiolipin and lysophospholipid acyltransferase: LCLAT1.
  CDP-diacylglycerol => 1-Phosphatidyl-D-myo-inositol. CDP-diacylglycerol + myo-Inositol <=> CMP + 1-Phosphatidyl-D-myo-inositol (R01802, EC 2.7.8.11). Catalysed by CDP-diacylglycerol--inositol 3-phosphatidyltransferase: CDIPT (100963442).
  1-Acylglycerophosphoinositol => 1-Phosphatidyl-D-myo-inositol. Acyl-CoA + 1-Acylglycerophosphoinositol <=> CoA + 1-Phosphatidyl-D-myo-inositol (R09034, EC 2.3.1.-). Catalysed by lysocardiolipin and lysophospholipid acyltransferase: LCLAT1; lysophospholipid acyltransferase 7: MBOAT7 (100954253); lysophosphatidic acid acyltransferase / lysophosphatidylinositol acyltransferase: AGPAT4, AGPAT3.
  1-Acyl-sn-glycero-3-phosphoserine => Phosphatidylserine. Acyl-CoA + 1-Acyl-sn-glycero-3-phosphoserine <=> CoA + Phosphatidylserine (R09035, EC 2.3.1.-). Catalysed by lysophospholipid acyltransferase: LPCAT4; lysophospholipid acyltransferase 5: LPCAT3; lysophospholipid acyltransferase 1/2: MBOAT1, MBOAT2.
  1-Acyl-sn-glycero-3-phosphoglycerol => Phosphatidylglycerol. Acyl-CoA + 1-Acyl-sn-glycero-3-phosphoglycerol <=> CoA + Phosphatidylglycerol (R09036, EC 2.3.1.-). Catalysed by lysophosphatidylcholine acyltransferase / lyso-PAF acetyltransferase: LPCAT2, LPCAT1; lysophospholipid acyltransferase: LPCAT4; lysocardiolipin and lysophospholipid acyltransferase: LCLAT1; lysophosphatidylglycerol acyltransferase 1: LPGAT1 (100959076).

Compounds on the reference map, across all species
Acyl-CoA; L-Serine; Acetaldehyde; sn-Glycerol 3-phosphate; Glycerone phosphate; Choline; Phosphatidylcholine; Ethanolamine; CDP-diacylglycerol; CDP-choline; Phosphatidylglycerol; Ethanolamine phosphate; Phosphatidylethanolamine; Phosphatidate; CDP-glycerol; CDP-ethanolamine; Choline phosphate; sn-Glycerol 1-phosphate; 1,2-Diacyl-sn-glycerol; sn-Glycero-3-phosphocholine; 1-Acyl-sn-glycerol 3-phosphate; 1-Phosphatidyl-D-myo-inositol; N-Methylethanolamine phosphate; sn-Glycero-3-phosphoethanolamine; Phosphatidyl-N-methylethanolamine; Acetylcholine; Phosphatidylserine; Acylglycerone phosphate; 1-Acylglycerophosphoinositol; L-Serine-phosphoethanolamine; Phosphatidylglycerophosphate; 2-Acyl-sn-glycerol 3-phosphate; 1-Acyl-sn-glycero-3-phosphocholine; 2-Acyl-sn-glycero-3-phosphocholine; Phosphatidyl-N-dimethylethanolamine; 1-Acyl-sn-glycero-3-phosphoethanolamine; 3-(O-Geranylgeranyl)-sn-glycerol 1-phosphate; 2,3-Bis-(O-geranylgeranyl)-sn-glycerol 1-phosphate; 2-Acyl-sn-glycero-3-phosphoethanolamine; 2-Acyl-sn-glycero-3-phosphoserine; Aminoacyl-phosphatidylglycerol; Cardiolipin; Triethanolamine; Diethanolamine; Phosphodimethylethanolamine; CDP-2,3-bis-(O-geranylgeranyl)-sn-glycerol; 1-Acyl-sn-glycero-3-phosphoserine; 1-Acyl-sn-glycero-3-phosphoglycerol; Monolysocardiolipin; Diacylglycerylhomoserine; Diacylglyceryl-N,N,N-trimethylhomoserine; 2,3-Bis-(O-geranylgeranyl)-sn-glycero-1-phospho-L-serine; 2,3-Bis-(O-phytanyl)-sn-glycerol 1-phosphate; Heptaprenylglyceryl phosphate; Heptaprenylglycerol; Diacetylheptaprenylglycerol

Modules complete in this genome
  Phosphatidylcholine (PC) biosynthesis, choline => PC (M00090)
  Phosphatidylcholine (PC) biosynthesis, PE => PC (M00091)
  Phosphatidylethanolamine (PE) biosynthesis, ethanolamine => PE (M00092)

Related pathways
  Glycolysis / Gluconeogenesis; Glycine, serine and threonine metabolism; Glycerolipid metabolism; Inositol phosphate metabolism; Glycosylphosphatidylinositol (GPI)-anchor biosynthesis; Ether lipid metabolism; Pyruvate metabolism
